Mismatch repair - Otolemur garnettii (small-eared galago)
KEGG pathway oga03430
Organism: Otolemur garnettii (small-eared galago) (Eukaryotes > Animals > Mammals > Primates)
Projected from a reference pathway through KEGG orthologs, so not all of it need apply to this organism.
Class: Genetic Information Processing > Replication and repair

## Genes
* POLD1 (100941209): LOW QUALITY PROTEIN: DNA polymerase delta catalytic subunit [K02327; EC 2.7.7.7]
* POLD2 (100965019): DNA polymerase delta subunit 2 [K02328]
* SSBP1 (100941883): single-stranded DNA-binding protein, mitochondrial [K03111]
* POLD3 (100960097): DNA polymerase delta subunit 3 isoform X2 [K03504]
* POLD4 (100943060): DNA polymerase delta subunit 4 [K03505]
* PCNA (100957112): proliferating cell nuclear antigen [K04802]
* RPA1 (100955279): replication protein A 70 kDa DNA-binding subunit isoform X1 [K07466]
* MLH1 (100944025): DNA mismatch repair protein Mlh1 isoform X1 [K08734]
* MSH2 (100957320): DNA mismatch repair protein Msh2 [K08735]
* MSH3 (100950391): DNA mismatch repair protein Msh3 [K08736]
* MSH6 (100948078): DNA mismatch repair protein Msh6 [K08737]
* MLH3 (100950511): DNA mismatch repair protein Mlh3 [K08739]
* RPA2 (100954041): replication protein A 32 kDa subunit [K10739]
* 100946474: replication protein A 14 kDa subunit [K10740]
* RPA3 (100964196): replication protein A 14 kDa subunit [K10740]
* RPA4 (111722454): LOW QUALITY PROTEIN: replication protein A 30 kDa subunit [K10741]
* EXO1 (100956545): exonuclease 1 [K10746; EC 3.1.-.-]
* LIG1 (100956886): DNA ligase 1 isoform X2 [K10747; EC 6.5.1.1, 6.5.1.6, 6.5.1.7]
* RFC1 (100965996): replication factor C subunit 1 isoform X1 [K10754]
* RFC4 (100959346): replication factor C subunit 4 [K10755]
* RFC2 (100965737): replication factor C subunit 2 [K10755]
* RFC5 (100945362): replication factor C subunit 5 [K10756]
* RFC3 (100952139): replication factor C subunit 3 [K10756]
* PMS2 (100945407): mismatch repair endonuclease PMS2 isoform X1 [K10858]
